Organism: Rhodovulum marinum. Proteins placed by automatic annotation (unreviewed entries).

Sub-pathway: L-cysteine from L-serine
Step 1 of 2: serine O-acetyltransferase (EC 2.3.1.30). Genes: EV662_103226 (A0A4R2Q1P8)
  L-serine + acetyl-CoA = O-acetyl-L-serine + CoA [RHEA:24560]

Pathway: L-cysteine biosynthesis (amino-acid biosynthesis) in Rhodovulum marinum.
